Protein ubiquitination in Linderina pennispora

Class: Protein modification. Proteins placed by automatic annotation (unreviewed entries).

Other members. Genes: DL89DRAFT_252038 (A0A1Y1VT70), DL89DRAFT_270660 (A0A1Y1VWQ3), DL89DRAFT_270717 (A0A1Y1VXL6), DL89DRAFT_260541 (A0A1Y1VXU6), DL89DRAFT_225909 (A0A1Y1W0J3), DL89DRAFT_45159 (A0A1Y1W1Z5), DL89DRAFT_268363 (A0A1Y1W5M4), DL89DRAFT_322263 (A0A1Y1WBJ4), DL89DRAFT_274496 (A0A1Y1WCS9), DL89DRAFT_113333 (A0A1Y1WFZ5), DL89DRAFT_266009 (A0A1Y1WG10), DL89DRAFT_290557 (A0A1Y1WGN2), DL89DRAFT_215944 (A0A1Y1WH55), DL89DRAFT_4419 (A0A1Y1WKG0), DL89DRAFT_264151 (A0A1Y1WKV3), DL89DRAFT_289946 (A0A1Y1WLD2), DL89DRAFT_264422 (A0A1Y1WM43)
